Clusters of the STRING functional association network
Organism: Populus trichocarpa

Mixed, incl. CaM pathway, and Calcium-binding EGF-like domain: POPTR_T023800, A0A2K1ZJS4, A0A2K2BC20, A0A2K2BQM1, A0A3N7EHL7, A0A3N7EPY7, A0A3N7FTE9, CIPK5
Mixed, incl. Calcium-binding EGF domain, and Legume lectin, beta chain, Mn/Ca-binding site: POPTR_T080900, A0A2K1XAM4, A0A2K1YSU0, B9GT27_POPTR, B9HNX4_POPTR
Mixed, incl. Receptor-like cytosolic serine/threonine-protein kinase RBK1/2/STUNTED, and LEAF RUST 10 DISEASE-RESISTANCE LOCUS RECEPTOR-LIKE PROTEIN KINASE-like 1.1/1.2/1.3/1.4/1.5: POPTR_T166600, A0A2K1ZU93, A0A2K1ZZZ6, A0A2K2AII5, A0A3N7FRE2, B9HZI8_POPTR
Mixed, incl. Pattern recognition receptor signaling pathway, and Receptor-like cytosolic serine/threonine-protein kinase RBK1/2/STUNTED: A0A2K1Z7E8, A0A2K2AN66, A0A2K2CDP2, A0A3N7FQ00, B9HUI0_POPTR
Mixed, incl. Cold acclimation, and Calcium-dependent protein kinase activity: A0A2K2BDL3, A0A2K2BSH6, A0A3N7EJ69, A0A3N7F5C7, A0A3N7HDF5, B9I073_POPTR
Mixed, incl. Response to cycloheximide, and Enzyme-linked receptor protein signaling pathway: A0A3N7EDZ1, B9H7V2_POPTR, B9HUS5_POPTR, B9IP98_POPTR, U5GJM7_POPTR
Mixed, incl. Thaumatin family, and Response to cycloheximide: A0A2K1YDU3, A0A2K1ZZ93, POPTR_T109001, B9I5N1_POPTR, U5GMG3_POPTR
Mixed, incl. LysM domain receptor kinase CERK1/LYK3-like, and AGC-kinase, C-terminal: POPTR_T083500, A0A2K2BSP4, A0A3N7EFF3, A0A3N7F581, A0A3N7FJ75, A0A3N7FMK1, A0A3N7FWZ2, B9GQP3_POPTR, B9I927_POPTR, U7DYV8_POPTR
Mixed, incl. LysM domain receptor kinase CERK1/LYK3-like, and Proline-rich receptor-like protein kinase PERK1-13-like: A0A3N7F581, A0A3N7FJ75, A0A3N7FMK1, A0A3N7FWZ2, B9I927_POPTR
Mixed, incl. AGC-kinase, C-terminal, and Legume lectin, beta chain, Mn/Ca-binding site: POPTR_T083500, A0A2K2BSP4, A0A3N7EFF3, B9GQP3_POPTR, U7DYV8_POPTR
Mixed, incl. mRNA splice site selection, and Pre-mRNA-processing factor Prp40: A0A2K1WW44, A0A2K1XNQ6, A0A2K1Y321, A0A2K1Z509, A0A2K1ZDL5, A0A2K1ZHC5, A0A2K2A6K3, A0A2K2A9H1, A0A2K2BAM8, A0A2K2BPP8, A0A2K2BQI1, A0A2K2C5G1, A0A3N7F9T8, A0A3N7FW35, A0A3N7H4H4, B9GVE6_POPTR, B9H067_POPTR, B9HDT8_POPTR, B9IBC1_POPTR, B9MUJ5_POPTR, U5FGR7_POPTR, U5FJU4_POPTR, U5GU85_POPTR
Mostly uncharacterized, incl. Calcium-binding EGF-like domain, and Response to cycloheximide: POPTR_T008300, A0A2K1X5T7, A0A2K1Y7T5, A0A2K1YMD4, A0A2K1YX95, A0A2K1ZG50, A0A2K2ANU8, A0A2K2AWZ8, A0A2K2AX07, A0A3N7F6M5, POPTR_T065200, A0A3N7FT56, B9HBC1_POPTR, B9MVF7_POPTR, U5G2Q7_POPTR, U5GJ19_POPTR
Mixed, incl. Response to cycloheximide, and Wall-associated receptor kinase C-terminal: POPTR_T008300, A0A2K1YX95, A0A2K2ANU8, A0A3N7FT56, U5G2Q7_POPTR
Mixed, incl. Calcium-binding EGF-like domain, and Proline-rich receptor-like protein kinase PERK1-13-like: A0A2K1Y7T5, A0A2K2AWZ8, A0A3N7F6M5, B9HBC1_POPTR, U5GJ19_POPTR
mRNA splice site selection, and Pre-mRNA-processing factor Prp40: A0A2K1XNQ6, A0A2K1Y321, A0A2K1Z509, A0A2K1ZHC5, A0A2K2BPP8, A0A2K2C5G1, A0A3N7F9T8, A0A3N7FW35, B9GVE6_POPTR, B9HDT8_POPTR, B9IBC1_POPTR, B9MUJ5_POPTR, U5FGR7_POPTR
Mixed, incl. Legume lectin, alpha chain, conserved site, and D-mannose binding lectin: POPTR_T089800, A0A2K1Y9A4, A0A2K1YSP0, A0A2K2A427, A0A2K2C548, A0A3N7EGB7, A0A3N7FQG9, POPTR_T065100, A0A3N7H7F6, B9IEQ1_POPTR
Mixed, incl. LEAF RUST 10 DISEASE-RESISTANCE LOCUS RECEPTOR-LIKE PROTEIN KINASE-like 1.1/1.2/1.3/1.4/1.5, and Wall-associated receptor kinase C-terminal: A0A2K1Y9A4, A0A2K2A427, A0A3N7EGB7, POPTR_T065100, B9IEQ1_POPTR
Mixed, incl. Blue light photoreceptor activity, and LEAF RUST 10 DISEASE-RESISTANCE LOCUS RECEPTOR-LIKE PROTEIN KINASE-like 1.1/1.2/1.3/1.4/1.5: A0A2K1Z281, POPTR_T091400, A0A3N7G3K6, A0A3N7H0G9, B9GQ06_POPTR
Mixed, incl. Serine/threonine-protein kinase-like protein CCR3/CCR4, and Growth factor receptor cysteine-rich domain superfamily: A0A2K1WWM1, A0A2K1X1J6, A0A2K1YF09, A0A2K1Z276, A0A2K1Z8F7, A0A2K1ZF35, A0A2K1ZZ80, A0A2K2AX06, A0A2K2BJK6, A0A2K2C3G7, A0A2K2CAG7, A0A3N7EZ68, POPTR_T132900, B9GQA0_POPTR, B9HSN6_POPTR, B9ID18_POPTR, U5FG22_POPTR
Mixed, incl. Serine/threonine-protein kinase-like protein CCR3/CCR4, and Pistil-specific extensin-like protein: A0A2K1X1J6, A0A2K1Z8F7, A0A2K1ZZ80, A0A2K2BJK6, A0A2K2C3G7, A0A3N7EZ68, POPTR_T132900, B9GQA0_POPTR, B9HSN6_POPTR, B9ID18_POPTR, U5FG22_POPTR
Mixed, incl. Serine/threonine-protein kinase-like protein CCR3/CCR4, and LEAF RUST 10 DISEASE-RESISTANCE LOCUS RECEPTOR-LIKE PROTEIN KINASE-like 1.1/1.2/1.3/1.4/1.5: A0A2K1X1J6, A0A3N7EZ68, POPTR_T132900, B9GQA0_POPTR, B9HSN6_POPTR
Pre-mRNA-processing factor Prp40, and Luc7-related: A0A2K1XNQ6, A0A2K1Z509, A0A2K2C5G1, B9GVE6_POPTR, B9IBC1_POPTR
Mixed, incl. Serine/threonine-protein kinase-like protein CCR3/CCR4, and Growth factor receptor cysteine-rich domain superfamily: A0A2K1Z8F7, A0A2K1ZZ80, A0A2K2BJK6, A0A2K2C3G7, B9ID18_POPTR
Mixed, incl. Calcium-dependent protein kinase activity, and Protein serine/threonine/tyrosine kinase activity: POPTR_T118700, A0A3N7EVX5, A0A3N7G5A7, A0A3N7GCF2, A9PFI3_POPTR
Mixed, incl. Proline-rich receptor-like protein kinase PERK1-13-like, and Nodulation: POPTR_T128700, A0A2K2BZR6, A0A2K2CD24, B9H8B9_POPTR, B9HNH4_POPTR
Phosphorylation of RNA polymerase II C-terminal domain, and Proline-rich receptor-like protein kinase PERK1-13-like: A0A2K1Y533, A0A2K1ZKN8, A0A2K2AJL7, A0A2K2AXT8, A0A3N7G1X8
Mixed, incl. Receptor-like protein kinase FERONIA-like, and Wall-associated kinase: A0A2K1X5R5, A0A2K1Y3P4, B9HAB5_POPTR, U5GQ77_POPTR, U7DXY0_POPTR
Mixed, incl. Tyrosine kinase, catalytic domain, and Receptor-like protein kinase ANXUR1-like: A0A2K1YN85, A0A2K2AGR0, A0A2K2C258, A0A3N7F0G2, A0A3N7FPW1
Mixed, incl. Pattern recognition receptor signaling pathway, and Protein kinase, C-terminal: A0A2K1XM13, A0A2K1Y6Q3, A0A2K1Y747, A0A2K2ABW9, A0A2K2AGI4, A0A3N7FQV6, A0A3N7FXC9, A0A3N7G6V5, A0A3N7G7C7, A0A3N7HBQ0, B9GNY9_POPTR, B9I0X1_POPTR
Pattern recognition receptor signaling pathway, and LEAF RUST 10 DISEASE-RESISTANCE LOCUS RECEPTOR-LIKE PROTEIN KINASE-like 1.1/1.2/1.3/1.4/1.5: A0A2K1Y6Q3, A0A2K1Y747, A0A3N7FQV6, A0A3N7FXC9, B9GNY9_POPTR
Mixed, incl. Cortical microtubule, and Wall-associated receptor kinase C-terminal: A0A2K1XM13, A0A2K2ABW9, A0A2K2AGI4, A0A3N7G6V5, A0A3N7G7C7
Mixed, incl. D-mannose binding lectin, and Pattern recognition receptor signaling pathway: A0A2K1WX84, A0A2K2ABN9, A0A2K2CD09, A0A3N7F2L3, A0A3N7FNS5, B9GJM8_POPTR
Mixed, incl. Tyrosine-protein kinase, active site, and Rust resistance kinase Lr10: A0A2K1WQI4, A0A2K2AGJ9, A0A2K2AWH7, A0A3N7FUQ6, A0A3N7G7F2
Mixed, incl. Calmodulin-dependent protein kinase activity, and Heat shock factor: A0A2K1Y4B5, A0A2K2BBU5, A0A3N7F3V0, POPTR_T088550, A0A3N7G7G3, B9HP80_POPTR, B9IIG8_POPTR, B9IIH7_POPTR, B9IN23_POPTR, POPTR_T084400
Mixed, incl. Calcium-dependent protein kinase activity, and ACT domain: A0A2K1Y4B5, A0A2K2BBU5, POPTR_T088550, A0A3N7G7G3, POPTR_T084400
Calmodulin-dependent protein kinase activity, and Heat shock factor: A0A3N7F3V0, B9HP80_POPTR, B9IIG8_POPTR, B9IIH7_POPTR, B9IN23_POPTR
Mixed, incl. PAS fold, and Calcium-dependent protein kinase activity: POPTR_T008050, POPTR_T032201, B9H2C5_POPTR, B9HX25_POPTR, B9I4E8_POPTR
Mixed, incl. Malectin-like domain, and AGC-kinase, C-terminal: A0A2K1WRZ4, A0A2K1WSJ9, A0A2K1WSK8, A0A2K1ZFF2, A0A2K2ABC7, A0A2K2B984, A0A2K2BA81, A0A3N7ETF0, A0A3N7HHK3, POPTR_T098200, U5GCR1_POPTR
Mixed, incl. AGC-kinase, C-terminal, and SPARK domain: A0A2K1WSK8, A0A2K2ABC7, A0A2K2BA81, A0A3N7HHK3, U5GCR1_POPTR
Mixed, incl. Phosphorylation of RNA polymerase II C-terminal domain, and Transmembrane receptor protein tyrosine kinase activity: A0A2K1X5A3, A0A2K1Z200, A0A3N7EYE8, A0A3N7FQG8, B9I0M6_POPTR
